Disease: USMANI-RIAZUDDIN SYNDROME, AUTOSOMAL RECESSIVE
Species: Mus musculus
Database: Rat Genome Database disease ontology annotations
Description: This disease is a neurodevelopmental disorder characterized by global developmental delay with impaired intellectual development and speech delay, spasticity, and behavioral abnormalities, most commonly aggressive behavior.
Identifier: DOID:9002076
Synonyms: autosomal recessive Usmani-Riazzudin syndrome; USMANI-RIAZUDDIN SYNDROME, AUTOSOMAL RECESSIVE; USRISR
Parent terms: is a Neurodevelopmental Disorders; is a Muscle Spasticity
Evidence codes: ISO sequence orthology

Genes annotated directly (1):
- Ap1g1 (adaptor protein complex AP-1, gamma 1 subunit): ISO from OMIM; ISO from ClinVar PMID:25741868
